Organism: Strawberry lethal yellows phytoplasma CPA NZSb11, genome GCF_000397185.1 (Mycoplasmota); 3 of 7 orthologous groups of one pathway present.

- Dut, dUTP pyrophosphatase (dUTPase) (COG0756; EC 3.6.1.23): SLY_RS01275 (WP_012358993.1, 153 aa)
- ThyA, Thymidylate synthase (COG0207; EC 2.1.1.45): SLY_RS00375 (WP_015637655.1, 288 aa)
- Tmk, Thymidylate kinase (COG0125; EC 2.7.4.9): SLY_RS00260 (WP_015637623.1, 221 aa), SLY_RS00505 (WP_015637681.1, 215 aa), SLY_RS00690 (WP_015637721.1, 218 aa), SLY_RS00900 (WP_015637769.1, 215 aa), SLY_RS02650 (WP_015638061.1, 212 aa), SLY_RS02705 (WP_015638071.1, 213 aa), SLY_RS03570 (WP_015638198.1, 215 aa), SLY_RS03805 (WP_012358769.1, 209 aa), SLY_RS03925 (WP_015638272.1, 215 aa), SLY_RS04105 (WP_015638288.1, 215 aa), SLY_RS04305 (WP_015638322.1, 215 aa), SLY_RS04510 (WP_015638364.1, 221 aa), SLY_RS04540 (WP_015638368.1, 215 aa), SLY_RS04555 (WP_015638370.1, 215 aa)
Not found in this genome: NrdD (COG1328), Dcd (COG0717), Dut2 (COG4508), ThyX (COG1351)

Pathway or system: Thymidylate biosynthesis.
